Organism: Homo sapiens
Category: Metabolic

Summary
Undeca-3,7-dienoylcarnitine is an acylcarnitine. The general role of acylcarnitines is to transport acyl-groups, organic acids and fatty acids, from the cytoplasm into the mitochondria so that they can be broken down to produce energy. As part of this process, undeca-3,7-dienoic acid is first transported into the cell via the long-chain fatty acid transport protein 1 (FATP1). Once inside the cell it undergoes a reaction to form an acyl-CoA derivative called undeca-3,7-dienoyl-CoA. This reaction is facilitated by the long-chain fatty-acid CoA ligase 1 protein, which adds a CoA moiety to appropriate acyl groups. Many acyl-CoA groups will then further react with other zwitterionic compounds such as carnitine (to form acylcarnitines) and amino acids (to form acyl amides). The carnitine needed to form acylcarnitines inside the cell is transported into the cell by the organic cation/carnitine transporter 2. In forming an acylcarnitine derivative, undeca-3,7-dienoyl-CoA reacts with L-carnitine to form undeca-3,7-dienoylcarnitine. This reaction is catalyzed by carnitine O-palmitoyltransferase. This enzyme resides in the mitochondrial outer membrane. While this reaction takes place, the undeca-3,7-dienoylcarnitine is moved into the mitochondrial intermembrane space. Following the reaction, the newly synthesized acylcarnitine is transported into the mitochondrial matrix by a mitochondrial carnitine/acylcarnitine carrier protein found in the mitochondrial inner membrane. Once in the matrix, undeca-3,7-dienoylcarnitine can react with the carnitine O-palmitoyltransferase 2 enzyme found in the mitochondrial inner membrane to once again form undeca-3,7-dienoyl-CoA and L-carnitine. Undeca-3,7-dienoyl-CoA then enters into the mitochondrial beta-oxidation pathway to form aceytl-CoA. Acetyl-CoA can go on to enter the TCA cycle, or it can react with L-carnitine to form L-acetylcarnitine in a reaction catalyzed by Carnitine O-acetyltransferase. This reaction can occur in both directions, and L-acetylcarnitine and CoA can react to form acetyl-CoA and L-carnitine in certain circumstances. Finally, acetyl-CoA in the cytosol can be catalyzed by acetyl-CoA carboxylase 1 to form malonyl-CoA, which inhibits the action of carnitine O-palmitoyltransferase 1, thereby preventing undeca-3,7-dienoylcarnitine from forming and thereby preventing it from being transported into the mitochondria.

Reactions among these elements
1. Malonyl-CoA => Acetyl-CoA + Carbon dioxide; enzyme: Malonyl-CoA decarboxylase, mitochondrial (MLYCD)
2. Acetyl-CoA + L-Carnitine <=> L-Acetylcarnitine + Coenzyme A; enzyme: Carnitine O-acetyltransferase (CRAT)
3. L-Acetylcarnitine + L-Carnitine => Acetyl-CoA + Coenzyme A; enzyme: Carnitine O-acetyltransferase (CRAT)
4. Acetyl-CoA => Malonyl-CoA; enzyme: Acetyl-CoA carboxylase 1 (ACACA)

Proteins
Carnitine O-palmitoyltransferase 1, liver isoform (CPT1A, P50416); Long-chain fatty acid transport protein 1 (SLC27A1, Q6PCB7); Mitochondrial carnitine/acylcarnitine carrier protein (SLC25A20, O43772); Long-chain-fatty-acid--CoA ligase 1 (ACSL1, P33121); Acetyl-CoA carboxylase 1 (ACACA, Q13085); Malonyl-CoA decarboxylase, mitochondrial (MLYCD, O95822); Carnitine O-palmitoyltransferase 2, mitochondrial (CPT2, P23786); Carnitine O-acetyltransferase (CRAT, P43155); Transporter

Genes in the diagram
SLC22A5

Compounds and other labels in the diagram
Acetyl-CoA; Adenosine monophosphate; Adenosine triphosphate; Biotin; Carbon dioxide; Coenzyme A; Fatty Acids; L-Acetylcarnitine; L-Carnitine; Magnesium; Malonyl-CoA; Manganese; Pyrophosphate

References
PMID 1607358, PMID 8584017, PMID 14702039, PMID 12189492, PMID 7892212

Pathway: Acylcarnitine Undeca-3,7-dienoylcarnitine (SMP0123982, PW125438)